MapMan bin: Vesicle trafficking > exocytic trafficking > secretory vesicle trafficking > membrane trafficking factor (GFS9)
Species: Avicennia marina
Database: MapMan bin assignment (PLAZA 5.0)
Identifier: 22.5.3.1
Parent bin: Vesicle trafficking > exocytic trafficking > secretory vesicle trafficking

Genes assigned to this bin (1):
- MSTRG.5937
